Target: Pls3
Organism: Rattus norvegicus (translated from human by orthology)
Identifier: F1LPK7

Regulation collected from pathway and interaction resources:
1. A6J4J4 acts on Pls3 [SPIKE; PMID 17525332]
2. A0A0G2JSI8 regulates transcription of Pls3 [HTRIdb; PMID 20610535]
3. Ctnnb1 induces transcription of Pls3 [TFactS; PMID 12782598]
4. E2f4 regulates transcription of Pls3 [HTRIdb; PMID 17531812]
5. Binding partners, no direction known: Atxn2 [HPRD, SPIKE; PMID 16115810, 17145710]